# Protein homeostasis > ubiquitin-proteasome system > membrane-associated protein degradation > ER-associated protein degradation (ERAD) > HRD1 E3 ubiquitin ligase complex > substrate recruitment component OS9

Organism: Arabidopsis thaliana
Source: MapMan bin assignment (PLAZA 5.0)

Genes assigned to this bin (1):
- OS9 (ER lectin-like protein)

Identifier: 19.2.4.2.1.4
Parent bin: Protein homeostasis > ubiquitin-proteasome system > membrane-associated protein degradation > ER-associated protein degradation (ERAD) > HRD1 E3 ubiquitin ligase complex
